# Fluorobenzoate degradation - Achromobacter spanius
KEGG pathway asw00364
Organism: Achromobacter spanius (Prokaryotes > Bacteria > Betaproteobacteria > Achromobacter)
Derived from the reference map by orthology, which does not show that the pathway is active here.
Class: Metabolism > Xenobiotics biodegradation and metabolism

Reactions
5-Fluoromuconolactone => 2-Maleylacetate. 5-Fluoromuconolactone + H2O <=> 2-Maleylacetate + Hydrofluoric acid (R08120, EC 3.1.1.45). Catalysed by carboxymethylenebutenolidase: CVS48_12880, CVS48_27110.
3-Fluoro-cis,cis-muconate <=> 4-Fluoromuconolactone (R08116, EC 5.5.1.1). Catalysed by muconate cycloisomerase: CVS48_17775.
4-Fluoromuconolactone => 2-Maleylacetate. 4-Fluoromuconolactone + H2O <=> 2-Maleylacetate + Hydrofluoric acid (R08121, EC 3.1.1.45). Catalysed by carboxymethylenebutenolidase: CVS48_12880, CVS48_27110.
